# RNA biosynthesis > transcriptional regulation > transcription factor (SRS)

Organism: Hordeum vulgare
Source: MapMan bin assignment (PLAZA 5.0)

Genes assigned to this bin (5):
- Horvu_MOREX_1H01G360200
- Horvu_MOREX_3H01G665000
- Horvu_MOREX_5H01G481500
- Horvu_MOREX_7H01G346600
- Horvu_MOREX_7H01G564300

Identifier: 15.5.45
Parent bin: RNA biosynthesis > transcriptional regulation
